Propanoate metabolism - Crassaminicella indica
KEGG pathway cras00640
Organism: Crassaminicella indica (Prokaryotes > Bacteria > Clostridia > Crassaminicella)
Derived from the reference map by orthology, which does not show that the pathway is active here.
Class: Metabolism > Carbohydrate metabolism

Propanoyl-CoA metabolism, propanoyl-CoA => succinyl-CoA (module M00741, partly present)
1) Propanoyl-CoA => (S)-Methylmalonyl-CoA. Reaction R01859. No gene is listed for this step.
2) (S)-Methylmalonyl-CoA <=> (R)-Methylmalonyl-CoA. (R)-Methylmalonyl-CoA <=> (S)-Methylmalonyl-CoA (R02765, EC 5.1.99.1). Catalysed by methylmalonyl-CoA/ethylmalonyl-CoA epimerase: mce (KVH43_06050).
3) (R)-Methylmalonyl-CoA <=> Succinyl-CoA (R00833, EC 5.4.99.2). Catalysed by methylmalonyl-CoA mutase, N-terminal domain: KVH43_06035; methylmalonyl-CoA mutase, C-terminal domain: KVH43_06040.

Further reactions
Propanoyl-CoA <=> Propenoyl-CoA. Electron-transferring flavoprotein + Propanoyl-CoA <=> Reduced electron-transferring flavoprotein + Propenoyl-CoA (R04432, EC 1.3.8.1). Catalysed by butyryl-CoA dehydrogenase: KVH43_07390.
Propanoyl phosphate <=> Propanoyl-CoA. Propanoyl-CoA + Orthophosphate <=> Propanoyl phosphate + CoA (R00921, EC 2.3.1.8). Catalysed by putative phosphotransacetylase: KVH43_10560.
2-Oxobutanoate <=> Propanoyl-CoA. 2-Oxobutanoate + CoA <=> Propanoyl-CoA + Formate (R06987, EC 2.3.1.54). Catalysed by formate C-acetyltransferase: pflB (KVH43_12620).
Propanoate <=> Propanoyl phosphate. ATP + Propanoate <=> ADP + Propanoyl phosphate (R01353, EC 2.7.2.1). Catalysed by acetate kinase: KVH43_11030.
Acetyl-CoA => Malonyl-CoA. ATP + Acetyl-CoA + HCO3- <=> ADP + Orthophosphate + Malonyl-CoA (R00742, EC 6.4.1.2). Catalysed by acetyl-CoA carboxylase, biotin carboxylase subunit: KVH43_02315; acetyl-CoA carboxylase carboxyl transferase subunit alpha: KVH43_02305; acetyl-CoA carboxylase carboxyl transferase subunit beta: accD (KVH43_02310); acetyl-CoA carboxylase biotin carboxyl carrier protein: accB (KVH43_02320).
Glycerone phosphate => Methylglyoxal. Glycerone phosphate <=> Methylglyoxal + Orthophosphate (R01016, EC 4.2.3.3). Catalysed by methylglyoxal synthase: mgsA (KVH43_10375).

Compounds on the reference map, across all species
Acetyl-CoA; Oxaloacetate; Succinate; Thiamin diphosphate; Malonyl-CoA; Succinyl-CoA; beta-Alanine; Propanoyl-CoA; 2-Oxobutanoate; Glycerone phosphate; Propanoate; (S)-Lactate; 3-Oxopropanoate; (S)-Lactaldehyde; Propanal; Acrylic acid; Methylglyoxal; Propane-1,2-diol; (S)-Methylmalonyl-CoA; Propynoate; Lactoyl-CoA; Propenoyl-CoA; 3-Hydroxypropanoate; (R)-Methylmalonyl-CoA; Methylmalonate; 2-Methylcitrate; beta-Alanyl-CoA; Propanoyl phosphate; (Z)-But-2-ene-1,2,3-tricarboxylate; (2S,3R)-3-Hydroxybutane-1,2,3-tricarboxylate; Hydroxyacetone; 3-Hydroxypropionyl-CoA; Propane-1-ol; Propionyladenylate; 2-Hydroxybutanoic acid; 3-Oxopropionyl-CoA; (S)-Methylmalonate semialdehyde; Enzyme N6-(lipoyl)lysine; Enzyme N6-(dihydrolipoyl)lysine; 2-(alpha-Hydroxypropyl)thiamine diphosphate; Enzyme N6-(S-propyldihydrolipoyl)lysine; 2-Methyl-trans-aconitate

Related pathways
Glycolysis / Gluconeogenesis; Citrate cycle (TCA cycle); Glycine, serine and threonine metabolism; Cysteine and methionine metabolism; Valine, leucine and isoleucine degradation; beta-Alanine metabolism; Pyruvate metabolism; C5-Branched dibasic acid metabolism; Pantothenate and CoA biosynthesis
